Photosynthesis > photophosphorylation > photosystem II > assembly > assembly factor (PsbN)
Solanum lycopersicum, MapMan bin assignment (MapMan store resource 539)

Identifier: 1.1.1.3.19
Parent bin: Photosynthesis > photophosphorylation > photosystem II > assembly

Genes assigned to this bin (1):
- psbN (photosystem II protein N)
